MapMan bin: Protein homeostasis > ubiquitin-proteasome system > ubiquitin-fold protein conjugation > Cullin-based ubiquitylation complexes > SKP1-CUL1-FBX (SCF) E3 ubiquitin ligase complexes > adaptor protein exchange factor (CAND1)
Species: Allium sativum
Database: MapMan bin assignment (PLAZA 5.0)
Identifier: 19.2.2.8.1.5
Parent bin: Protein homeostasis > ubiquitin-proteasome system > ubiquitin-fold protein conjugation > Cullin-based ubiquitylation complexes > SKP1-CUL1-FBX (SCF) E3 ubiquitin ligase complexes

Genes assigned to this bin (1):
- Asa3G04867
